# Phytohormone action > strigolactone > perception and signal transduction > receptor protein (D14)

Organism: Solanum lycopersicum
Source: MapMan bin assignment (MapMan store resource 539)

Genes assigned to this bin (1):
- LOC101259838 (alpha/beta-hydrolase DWARF14-like)

Identifier: 11.9.2.1
Parent bin: Phytohormone action > strigolactone > perception and signal transduction
